# Predicted complex ANKRD26-CCSER1-CCSER2-DIXDC1 and others
Organism: Homo sapiens
Complex Portal accession: CPX-16525

Components:
- SHTN1 (Shootin-1, UniProt A0MZ66)
- PAFAH1B1 (Platelet-activating factor acetylhydrolase IB subunit beta, UniProt P43034)
- PAFAH1B2 (Platelet-activating factor acetylhydrolase IB subunit alpha2, UniProt P68402)
- PAFAH1B3 (Platelet-activating factor acetylhydrolase IB subunit alpha1, UniProt Q15102)
- DIXDC1 (Dixin, UniProt Q155Q3)
- FAM124A (Protein FAM124A, UniProt Q86V42)
- KIF20B (Kinesin-like protein KIF20B, UniProt Q96Q89)
- CCSER1 (Serine-rich coiled-coil domain-containing protein 1, UniProt Q9C0I3)
- NDEL1 (Nuclear distribution protein nudE-like 1, UniProt Q9GZM8)
- CCSER2 (Serine-rich coiled-coil domain-containing protein 2, UniProt Q9H7U1)
- ANKRD26 (Ankyrin repeat domain-containing protein 26, UniProt Q9UPS8)

hu.MAP: huMAP3_15025.1
Evidence: machine learning method evidence used in automatic assertion (ECO:0008004)